Organism: Dianthus caryophyllus
Source: CarnationCyc enzyme list, placed on PMN pathways by enzyme name (computationally predicted pathway/genome database)

Steps:
1. L-serine <=> D-serine (EC 5.1.1.10, 5.1.1.18)
   enzyme: serine racemase, encoded by DCA57352, DCA15780
2. D-serine => 2-aminoprop-2-enoate + H2O
   enzyme: D-serine ammonia-lyase (pyruvate-forming), encoded by DCA57352, DCA15780
3. 2-aminoprop-2-enoate => 2-iminopropanoate (spontaneous)
4. 2-iminopropanoate + H2O => pyruvate + ammonium (EC 3.5.99.10; spontaneous)
   enzyme: 2-iminopropanoate deaminase, encoded by DCA53892

Genes (3): DCA57352, DCA15780, DCA53892

This is the pathway D-serine metabolism

Identifier: PWY-6196
Synonyms: serine racemization; D serine biosynthesis
Pathway class: D-Amino Acid Degradation; Other Amino Acid Biosynthesis
Sub-pathways: D-serine degradation
Linked pathways: L-serine -> L-serine biosynthesis I
Evidence in the reference record: experimental
References: PMID 19249065

Summary (from the reference record of this pathway):
D-Amino acids are synthesized by amino acid racemases that catalyze the racemization of L- and D-amino acids, and a number of the enzymes such as alanine, aspartate, glutamate, serine, and phenylalanine racemase have been isolated and their genes cloned from microorganisms. Serine racemase is a unique enzyme discovered in eukaryotes, which requires pyridoxal 5-phosphate (PLP) as a coenzyme [PMID 19249065]. In plants, a number of D-amino acids such as D-alanine, D-aspartate, and D-glutamate were detected in pea seedlings barley grain, blossoms of hops and tobacco leaves.
